A KEGG organism pathway
Organism: Venatoribacter cucullus (Prokaryotes > Bacteria > other Gammaproteobacteria > Venatoribacter)
Genes are placed on KEGG's reference pathway by orthology. The organism may not use every step.

Genes:
- cysE (GJQ55_03630): serine O-acetyltransferase [K00640; EC 2.3.1.30]

The pathway described above: Exopolysaccharide biosynthesis - Venatoribacter cucullus
KEGG pathway vcw00543
Class: Metabolism > Glycan biosynthesis and metabolism

Extracellular polysaccharides or exopolysaccharides (EPS) are diverse macromolecules synthesized by microorganisms and secreted into the surrounding environment. Major parts of biofilms for bacterial communities are formed by exopolysaccharides, such as colonic acid, alginate, Psl polysaccharide, poly-N-acetyl-glucosamine and vibrio polysaccharide. Other examples of EPSs include amylovoran and stewartan in plant-pathogenic bacteria, as well as industrially used xanthan.
